Pathway: Integrated stress response (ISR) signaling pathway - Thermobifida fusca
KEGG pathway tfu04156
Organism: Thermobifida fusca (Prokaryotes > Bacteria > Actinomycetota > Thermobifida)
Genes are placed on KEGG's reference pathway by orthology. The organism may not use every step.
Class: Cellular Processes > Cell growth and death

Genes:
  Tfu_1831: putative heat shock protein, hsp90-family [K04079]
  Tfu_R0012: tRNA-Met [K14230]
  Tfu_R0013: tRNA-Met [K14230]
  Tfu_R0018: tRNA-Met [K14230]
  Tfu_R0051: tRNA-Met [K14230]
  Tfu_0196: Heat shock protein Hsp70 [K04043]
  Tfu_0228: chaperonin Cpn60/TCP-1 [K04077; EC 5.6.1.7]
  Tfu_2598: chaperonin Cpn60/TCP-1 [K04077; EC 5.6.1.7]
